Tetrahydrofolate biosynthesis in Aspergillus fijiensis CBS 313.89

Class: Cofactor biosynthesis. Proteins placed by automatic annotation (unreviewed entries).

Sub-pathway: 4-aminobenzoate from chorismate
Step 1 of 2: aminodeoxychorismate synthase (EC 2.6.1.85). Genes: BO72DRAFT_475942 (A0A8G1RW02)
  chorismate + L-glutamine = 4-amino-4-deoxychorismate + L-glutamate [RHEA:11672]

Sub-pathway: 7,8-dihydrofolate from 2-amino-4-hydroxy-6-hydroxymethyl-7,8-dihydropteridine diphosphate and 4-aminobenzoate
Step 1 of 2: dihydropteroate synthase (EC 2.5.1.15); 2-amino-4-hydroxy-6-hydroxymethyldihydropteridine diphosphokinase (EC 2.7.6.3); dihydroneopterin aldolase (EC 4.1.2.25). Genes: BO72DRAFT_502233 (A0A8G1RFA1)
  (7,8-dihydropterin-6-yl)methyl diphosphate + 4-aminobenzoate = 7,8-dihydropteroate + diphosphate [RHEA:19949]
  6-hydroxymethyl-7,8-dihydropterin + ATP = (7,8-dihydropterin-6-yl)methyl diphosphate + AMP + H(+) [RHEA:11412]
  7,8-dihydroneopterin = 6-hydroxymethyl-7,8-dihydropterin + glycolaldehyde [RHEA:10540]

Not placed at a step:
Other members. Genes: BO72DRAFT_474474 (A0A8G1RYZ9)
